EMBL GEMs Thermosulfidibacter takaii ABI70S6: Oxidative Phosphorylation
Organism: Thermosulfidibacter takaii ABI70S6
10 reactions and 6 genes.
The model file names no subsystems; reactions are grouped by the subsystem or pathway that their identifiers have in BiGG, VMH, KEGG or MetaCyc, so a group may be only a fragment of its pathway.

1. Glycerol-3-phosphate dehydrogenase (ubiquinone-8) (G3PD5)
   Glycerol 3-phosphate + Ubiquinone-8 => Dihydroxyacetone phosphate + Ubiquinol-8  (cytosol)
   Genes: WP_083498563.1

2. Glycerol-3-phosphate dehydrogenase (menaquinone-8) (G3PD6)
   Glycerol 3-phosphate + Menaquinone 8 => Dihydroxyacetone phosphate + Menaquinol 8  (cytosol)
   Genes: WP_083498563.1

3. Hydrogenase (ubiquinone-8: 2 protons) (HYD1)
   2 H+ [cytosol] + H2 [cytosol] + Ubiquinone-8 [cytosol] => Ubiquinol-8 [cytosol] + 2 H+ [extracellular space]
   Genes: WP_068549932.1 and WP_068549935.1

4. Hydrogenase (ubiquinone-8: 2 protons) (periplasm) (HYD1pp)
   2 H+ [cytosol] + H2 [cytosol] + Ubiquinone-8 [cytosol] => Ubiquinol-8 [cytosol] + 2 H+ [periplasm]
   Genes: (WP_068549932.1 and WP_068549935.1) or (WP_068549932.1 and WP_068549933.1 and WP_068549934.1 and WP_068549935.1)

5. Hydrogenase (menaquinone8: 2 protons) (periplasm) (HYD2pp)
   2 H+ [cytosol] + H2 [cytosol] + Menaquinone 8 [cytosol] => Menaquinol 8 [cytosol] + 2 H+ [periplasm]
   Genes: (WP_068549932.1 and WP_068549935.1) or (WP_068549932.1 and WP_068549933.1 and WP_068549934.1 and WP_068549935.1)

6. Thioredoxin reductase (NADPH) (TRDR), EC 1.8.1.9
   H+ + NADPH + Oxidized thioredoxin => NADP+ + Reduced thioredoxin  (cytosol)
   Genes: WP_068550046.1

7. Dimethyl sulfoxide reductase (Demethylmenaquinol 8) (DMSOR2e)
   2-Demethylmenaquinol 8 [cytosol] + Dimethyl sulfoxide [extracellular space] => 2-Demethylmenaquinone 8 [cytosol] + Dimethyl sulfide [extracellular space] + H2O [extracellular space]

8. Glycerol-3-phosphate dehydrogenase (demethylmenaquinone-8) (G3PD7), EC 1.1.99.5
   2-Demethylmenaquinone 8 + Glycerol 3-phosphate => 2-Demethylmenaquinol 8 + Dihydroxyacetone phosphate  (cytosol)
   Genes: WP_083498563.1

9. Hydrogenase (Demethylmenaquinone-8: 2 protons) (HYD3), EC 1.18.99.1
   2-Demethylmenaquinone 8 [cytosol] + 2 H+ [cytosol] + H2 [cytosol] => 2-Demethylmenaquinol 8 [cytosol] + 2 H+ [extracellular space]
   Genes: WP_068549932.1 and WP_068549935.1

10. Hydrogenase (Demethylmenaquinone-8: 2 protons) (periplasm) (HYD3pp), EC 1.18.99.1
   2-Demethylmenaquinone 8 [cytosol] + 2 H+ [cytosol] + H2 [cytosol] => 2-Demethylmenaquinol 8 [cytosol] + 2 H+ [periplasm]
   Genes: (WP_068549932.1 and WP_068549935.1) or (WP_068549932.1 and WP_068549933.1 and WP_068549934.1 and WP_068549935.1)